L-phenylalanine biosynthesis in Litoreibacter roseus

Class: Amino-acid biosynthesis. Proteins placed by automatic annotation (unreviewed entries).

Sub-pathway: phenylpyruvate from prephenate
Step 1 of 1: prephenate dehydratase (EC 4.2.1.51). Genes: KIN_19490 (A0A6N6JFF1)
  prephenate + H(+) = 3-phenylpyruvate + CO2 + H2O [RHEA:21648]
